egg_c (haecon-GEM): Reactions with no subsystem
Organism: Haemonchus contortus
1 reaction.

1. Acetate:succinate CoA-transferase
   acetyl-CoA + succinate -> acetate + succinyl-CoA  (mitochondria)